One subsystem of EMBL GEMs Fuerstia marisgermanicae NH11, a genome-scale metabolic model of Fuerstia marisgermanicae NH11: 3 reactions and 3 genes.
The model file names no subsystems; reactions are grouped by the subsystem or pathway that their identifiers have in BiGG, VMH, KEGG or MetaCyc, so a group may be only a fragment of its pathway.

reaction | equation | compartment | EC | gene rule | PMID
Dihydroneopterin aldolase | Dihydroneopterin => Glycolaldehyde + 2 Amino 4 hydroxy 6 hydroxymethyl 7 8 dihydropteridine | cytosol | - | WP_083732476.1 | -
Dihydropteroate synthase | 4-Aminobenzoate + 2 Amino 4 hydroxy 6 hydroxymethyl 7 8 dihydropteridine => Dihydropteroate + H2O | cytosol | - | WP_077028124.1 | -
PABB | Chorismate + Ammonium => 4-amino-4-deoxychorismate + H2O | cytosol | 2.6.1.85 | WP_083732642.1 | -

Genes: WP_083732476.1, WP_077028124.1, WP_083732642.1

Subsystem: Folate biosynthesis